A KEGG organism pathway
Organism: Aurantimicrobium photophilum (Prokaryotes > Bacteria > Actinomycetota > Aurantimicrobium)
The steps and any description are KEGG's general ones. This genome's genes are matched to them by orthology.

[Reactions]
p-Tolualdehyde => Toluate. p-Tolualdehyde + NADP+ + H2O <=> Toluate + NADPH + H+ (R05289, EC 1.2.1.28). Catalysed by benzaldehyde dehydrogenase (NAD): AURMO_01279.
2-Methylbenzaldehyde => o-Toluate. 2-Methylbenzaldehyde + NADP+ + H2O <=> o-Toluate + NADPH + H+ (R05663, EC 1.2.1.28). Catalysed by benzaldehyde dehydrogenase (NAD): AURMO_01279.
3-Methylbenzaldehyde => m-Methylbenzoate. 3-Methylbenzaldehyde + NADP+ + H2O <=> m-Methylbenzoate + NADPH + H+ (R05664, EC 1.2.1.28). Catalysed by benzaldehyde dehydrogenase (NAD): AURMO_01279.
2-Hydroxy-5-methyl-cis,cis-muconic semialdehyde => 2-Hydroxy-5-methyl-cis,cis-muconate. 2-Hydroxy-5-methyl-cis,cis-muconic semialdehyde + NAD+ + H2O <=> 2-Hydroxy-5-methyl-cis,cis-muconate + NADH + H+ (R05353, EC 1.2.1.85). Catalysed by aminomuconate-semialdehyde/2-hydroxymuconate-6-semialdehyde dehydrogenase: AURMO_01499.

The pathway described above: Xylene degradation - Aurantimicrobium photophilum
KEGG pathway aum00622
Class: Metabolism > Xenobiotics biodegradation and metabolism
